Selenocysteinyl-tRNA(Sec) biosynthesis in Polynucleobacter tropicus

Class: Aminoacyl-tRNA biosynthesis. Proteins placed by automatic annotation (unreviewed entries).

Sub-pathway: L-seryl-tRNA(Sec) from L-serine and tRNA(Sec)
Step 1 of 1: serine--tRNA ligase (EC 6.1.1.11). Genes: serS (DCO17_04065, A0A6M9PX61)
  tRNA(Sec) + L-serine + ATP = L-seryl-tRNA(Sec) + AMP + diphosphate + H(+) [RHEA:42580]
  tRNA(Ser) + L-serine + ATP = L-seryl-tRNA(Ser) + AMP + diphosphate + H(+) [RHEA:12292]
